Starch and sucrose metabolism - Candidatus Bipolaricaulis sibiricus
KEGG pathway bih00500
Organism: Candidatus Bipolaricaulis sibiricus (Prokaryotes > Bacteria > Bacteria incertae sedis > Bipolaricaulis)
Derived from the reference map by orthology, which does not show that the pathway is active here.
Class: Metabolism > Carbohydrate metabolism

Glycogen biosynthesis, glucose-1P => glycogen/starch (module M00854, complete in this genome):
1. D-Glucose 1-phosphate => UDP-glucose. Reaction R00289. No gene is listed for this step.
2. UDP-glucose => Amylose. Reaction R00292. No gene is listed for this step.
3. From the substrate of step 1: D-Glucose 1-phosphate => ADP-glucose. ATP + D-Glucose 1-phosphate <=> Diphosphate + ADP-glucose (R00948, EC 2.7.7.27). Catalysed by glucose-1-phosphate adenylyltransferase: BIP78_0945.
4. ADP-glucose => Amylose. ADP-glucose + Amylose <=> ADP + Amylose (R02421, EC 2.4.1.21). Catalysed by starch synthase: BIP78_1217.
5. Amylose <=> Starch (R02110, EC 2.4.1.18). Catalysed by 1,4-alpha-glucan branching enzyme: BIP78_1012.

Further reactions:
* Starch => D-Glucose 1-phosphate. Starch + Orthophosphate <=> Amylose + D-Glucose 1-phosphate (R02111, EC 2.4.1.1). Catalysed by glycogen phosphorylase: BIP78_1011; 4-alpha-glucanotransferase: BIP78_0754.
* D-Glucose => D-Glucose 6-phosphate. ATP + D-Glucose <=> ADP + D-Glucose 6-phosphate (R00299, EC 2.7.1.2). Catalysed by glucokinase: BIP78_0644.
* D-Glucose + ADP-glucose => alpha,alpha-Trehalose. ADP-glucose + D-Glucose <=> alpha,alpha-Trehalose + ADP (R08946, EC 2.4.1.245). Catalysed by trehalose synthase: BIP78_0183, BIP78_0300.
* D-Glucose + UDP-glucose => alpha,alpha-Trehalose. UDP-glucose + D-Glucose <=> alpha,alpha-Trehalose + UDP (R11306, EC 2.4.1.245). Catalysed by trehalose synthase: BIP78_0183, BIP78_0300.
* D-Glucose 6-phosphate <=> D-Fructose 6-phosphate (R00771, EC 5.3.1.9). Catalysed by glucose/mannose-6-phosphate isomerase: BIP78_1524.
* UDP-glucose + D-Glucose 6-phosphate => alpha,alpha'-Trehalose 6-phosphate. UDP-glucose + alpha-D-Glucose 6-phosphate <=> UDP + alpha,alpha'-Trehalose 6-phosphate (R02737, EC 2.4.1.15). Catalysed by trehalose 6-phosphate synthase/phosphatase: BIP78_1067.
* alpha,alpha'-Trehalose 6-phosphate => alpha,alpha-Trehalose. alpha,alpha'-Trehalose 6-phosphate + H2O <=> alpha,alpha-Trehalose + Orthophosphate (R02778, EC 3.1.3.12). Catalysed by trehalose 6-phosphate synthase/phosphatase: BIP78_1067.
* Starch <=> Dextrin + Maltose (R02112, EC 3.2.1.133). Catalysed by cyclomaltodextrinase / maltogenic alpha-amylase / neopullulanase: BIP78_0452.
* Maltose => D-Glucose + Amylose. Amylose + n D-Glucose <=> n Maltose (R05196, EC 2.4.1.25). Catalysed by 4-alpha-glucanotransferase: BIP78_0754.
* Cyclomaltodextrin => Maltodextrin. Cyclomaltodextrin + H2O <=> Maltodextrin (R03122, EC 3.2.1.54). Catalysed by cyclomaltodextrinase / maltogenic alpha-amylase / neopullulanase: BIP78_0452.
* Maltodextrin => Maltose. Maltodextrin + H2O <=> Maltose (R11262, EC 3.2.1.133). Catalysed by cyclomaltodextrinase / maltogenic alpha-amylase / neopullulanase: BIP78_0452.

Compounds on the reference map, across all species:
UDP-glucose; D-Glucose; D-Fructose 6-phosphate; Sucrose; D-Glucose 6-phosphate; D-Fructose; D-Glucose 1-phosphate; Cellobiose; Maltose; Isomaltose; Starch; Dextran; GDP-glucose; ADP-glucose; CDP-glucose; beta-D-Glucose 1-phosphate; alpha,alpha'-Trehalose 6-phosphate; Amylose; Dextrin; Cellulose; beta-D-Glucoside; 1,3-beta-D-Glucan; Cyclomaltodextrin; alpha,alpha-Trehalose; alpha-D-Glucose 1,6-bisphosphate; Levanbiose; Cellodextrin; Maltodextrin; Sucrose 6'-phosphate; Maltose 6'-phosphate; (2,1-beta-D-Fructosyl)n; 6-Phospho-beta-D-glucosyl-(1,4)-D-glucose; 3-Ketosucrose; Levan; 1-alpha-D-[(1->4)-alpha-D-Glucosyl](n-1)-alpha-D-glucopyranoside; Sucrose 6-phosphate; alpha-Maltose 1-phosphate

Modules complete in this genome:
* Glycogen biosynthesis, glucose-1P => glycogen/starch (M00854)

Related pathways:
* Glycolysis / Gluconeogenesis; Amino sugar and nucleotide sugar metabolism
